Pentose phosphate pathway in Plantimonas leprariae

Class: Carbohydrate degradation. Proteins placed by automatic annotation (unreviewed entries).

Sub-pathway: D-ribose 5-phosphate from D-ribulose 5-phosphate (non-oxidative stage)
Step 1 of 1: ribose-5-phosphate isomerase (EC 5.3.1.6). Genes: rpiA (F6X38_03265, A0A7V7PS13)
  aldehydo-D-ribose 5-phosphate = D-ribulose 5-phosphate [RHEA:14657]

Sub-pathway: D-glyceraldehyde 3-phosphate and beta-D-fructose 6-phosphate from D-ribose 5-phosphate and D-xylulose 5-phosphate (non-oxidative stage)
Step 2 of 3: transaldolase (EC 2.2.1.2). Genes: tal (F6X38_05080, A0A7V7PRE1)
  D-sedoheptulose 7-phosphate + D-glyceraldehyde 3-phosphate = D-erythrose 4-phosphate + beta-D-fructose 6-phosphate [RHEA:17053]

Sub-pathway: D-ribulose 5-phosphate from D-glucose 6-phosphate (oxidative stage)
Step 1 of 3: glucose-6-phosphate dehydrogenase (NADP(+)) (EC 1.1.1.49); glucose-6-phosphate dehydrogenase [NAD(P)(+)] (EC 1.1.1.363). Genes: zwf (F6X38_09530, A0A7V7PQL5), zwf (F6X38_15810, A0A7V7TVV2), zwf (F6X38_11015, A0A7V7TW97)
  D-glucose 6-phosphate + NADP(+) = 6-phospho-D-glucono-1,5-lactone + NADPH + H(+) [RHEA:15841]
Step 2 of 3: 6-phosphogluconolactonase (EC 3.1.1.31). Genes: pgl (F6X38_09525, A0A7V7PQI0)
  6-phospho-D-glucono-1,5-lactone + H2O = 6-phospho-D-gluconate + H(+) [RHEA:12556]
Step 3 of 3: phosphogluconate dehydrogenase (NADP(+)-dependent, decarboxylating) (EC 1.1.1.44). Genes: gndA (F6X38_00220, A0A7V7PSL6)
  6-phospho-D-gluconate + NADP(+) = D-ribulose 5-phosphate + CO2 + NADPH [RHEA:10116]

Not placed at a step:
Other members. Genes: gnd (F6X38_11020, A0A7V7TWJ7)
